Organism: Lupinus albus
Source: MapMan bin assignment (PLAZA 5.0)

Genes assigned to this bin (2):
- Lalb_Chr16g0376841
- Lalb_Chr05g0211451

MapMan bin: Vesicle trafficking > post-Golgi trafficking > clathrin coated vesicle (CCV) machinery > AP-1 trans-Golgi network cargo adaptor complex > large subunit beta (AP1/2B)
Identifier: 22.3.1.2.2
Parent bin: Vesicle trafficking > post-Golgi trafficking > clathrin coated vesicle (CCV) machinery > AP-1 trans-Golgi network cargo adaptor complex
